One subsystem of EMBL GEMs Zobellia uliginosa MAR 2009 138, a genome-scale metabolic model of Zobellia uliginosa MAR 2009 138: 3 reactions and 4 genes.
The model file names no subsystems; reactions are grouped by the subsystem or pathway that their identifiers have in BiGG, VMH, KEGG or MetaCyc, so a group may be only a fragment of its pathway.

- ATP + (R)-Glycerate -> 3-Phospho-D-glycerate + ADP + H+ in the cytosol. Glycerate kinase (EC 2.7.1.31), encoded by WP_038231898.1 or WP_038237710.1.
- Glyoxylate + H+ + NADH -> Glycolate + NAD+ in the cytosol. Glycolate dehydrogenase (NAD) (EC 1.1.1.79), encoded by WP_038232788.1 or WP_038232797.1.
- Glyoxylate + H+ + NADPH -> Glycolate + NADP+ in the cytosol. Glycolate dehydrogenase (NADP) (EC 1.1.1.79), encoded by WP_038232788.1 or WP_038232797.1.

Subsystem: Glyoxylate Metabolism